Roseitalea-porphyridii (paromita98/RECONSTRUCTION-OF-GENOME-SCALE-METABOLIC-MODEL): pyrimidine deoxyribonucleotides biosynthesis from CTP
Organism: Roseitalea porphyridii
35 reactions and 13 genes.

reaction | equation | compartment | EC | gene rule | PMID
rxn00062_c0: ATP phosphohydrolase (protein-secreting) | H2O + ATP => Phosphate + H+ + ADP | cytosol | 7.1.2.2, 3.6.3.14 | NZ_CP036532_1_3359788_3361308 or NZ_CP036532_1_3384736_3383213 or NZ_CP036532_1_2027939_2026866 or NZ_CP036532_1_2214343_2213303 or NZ_CP036532_1_268346_266868 or NZ_CP036532_1_2923051_2921999 or NZ_CP036532_1_2980533_2982134 or NZ_CP036532_1_407909_407160 or NZ_CP036532_1_642434_641370 | -
rxn00107_c0: ATP:2'-deoxy-5-hydroxymethylcytidine-5'-diphosphate phosphotransferase | ATP + 2'-Deoxy-5-hydroxymethylcytidine-5'-diphosphate <=> ADP + 2'-Deoxy-5-hydroxymethylcytidine-5'-triphosphate | cytosol | 2.7.4.6 | NZ_CP036532_1_1356073_1356492 | -
rxn00117_c0: ATP:UDP phosphotransferase | ATP + UDP <=> ADP + UTP | cytosol | 2.7.4.6 | NZ_CP036532_1_1356073_1356492 | -
rxn00120_c0: UTP phosphohydrolase | H2O + UTP => Phosphate + H+ + UDP | cytosol | 3.6.1.15 | - | -
rxn00237_c0: ATP:GDP phosphotransferase | ATP + GDP <=> ADP + GTP | cytosol | 2.7.4.6 | NZ_CP036532_1_1356073_1356492 | -
rxn00241_c0: GTP phosphohydrolase (vesicle-releasing) | H2O + GTP => Phosphate + H+ + GDP | cytosol | 3.6.1.15 | - | -
rxn00436_c0: Thiamin diphosphate phosphohydrolase | H2O + TPP => Phosphate + 2 H+ + Thiamine phosphate | cytosol | 3.6.1.15 | - | -
rxn01517_c0: ATP:dUMP phosphotransferase | H+ + ATP + dUMP <=> ADP + dUDP | cytosol | 2.7.4.12, 2.7.4.13, 2.7.4.9 | NZ_CP036532_1_1837467_1836829 | -
rxn01678_c0: ATP:dUDP phosphotransferase | ATP + dUDP <=> ADP + dUTP | cytosol | 2.7.4.6 | NZ_CP036532_1_1356073_1356492 | -
rxn01677_c0: dUTP nucleotidohydrolase | H2O + dUTP => Phosphate + H+ + dUDP | cytosol | 3.6.1.15 | - | -
rxn01520_c0: 5,10-Methylenetetrahydrofolate:dUMP C-methyltransferase | 5-10-Methylenetetrahydrofolate + dUMP => Dihydrofolate + dTMP | cytosol | 2.1.1.45 | NZ_CP036532_1_2693734_2692943 | -
rxn01513_c0: ATP:dTMP phosphotransferase | H+ + ATP + dTMP <=> ADP + dTDP | cytosol | 2.7.4.12, 2.7.4.13, 2.7.4.9 | NZ_CP036532_1_1837467_1836829 | -
rxn01512_c0: ATP:dTDP phosphotransferase | ATP + dTDP <=> ADP + TTP | cytosol | 2.7.4.6 | NZ_CP036532_1_1356073_1356492 | -
rxn38189_c0: NUCLEOSIDE-TRIPHOSPHATASE-RXN | H2O + TTP => Phosphate + H+ + dTDP | cytosol | 3.6.1.15 | - | -
rxn11007_c0: TMDSf | 5-10-Methylenetetrahydrofolate + dUMP + FMNH2 <=> H+ + FMN + Tetrahydrofolate + dTMP | cytosol | 2.1.1.45 | NZ_CP036532_1_2693734_2692943 | -
rxn09012_c0: nucleoside-triphosphatase (XTP) | H2O + XTP => Phosphate + H+ + XDP | cytosol | 3.6.1.15 | - | -
rxn00238_c0: ATP:nucleoside-diphosphate phosphotransferase | ATP + NDP <=> ADP + NTP | cytosol | 2.7.4.6 | NZ_CP036532_1_1356073_1356492 | -
rxn01666_c0: NTP phosphohydrolase | H2O + NTP => Phosphate + H+ + NDP | cytosol | 3.6.1.15 | - | -
rxn00408_c0: CTP phosphohydrolase | H2O + CTP => Phosphate + H+ + CDP | cytosol | 3.6.1.15 | - | -
rxn00409_c0: ATP:CDP phosphotransferase | ATP + CDP <=> ADP + CTP | cytosol | 2.7.4.6 | NZ_CP036532_1_1356073_1356492 | -
rxn06076_c0: 2'-Deoxycytidine diphosphate:oxidized-thioredoxin 2'-oxidoreductase | CDP + trdrd => H2O + dCDP + trdox | cytosol | 1.17.4.1 | NZ_CP036532_1_1651838_1648530 | -
rxn01673_c0: ATP:dCDP phosphotransferase | ATP + dCDP <=> ADP + dCTP | cytosol | 2.7.4.6 | NZ_CP036532_1_1356073_1356492 | -
rxn10584_c0: nucleoside triphosphate phosphohydrolase | H2O + dCTP => Phosphate + H+ + dCDP | cytosol | 3.6.1.15 | - | -
rxn06641_c0: 2'-Deoxyribonucleoside diphosphate:oxidized-thioredoxin 2'-oxidoreductase | H2O + trdox + 2'-Deoxyribonucleoside diphosphate <=> trdrd + Ribonucleoside diphosphate | cytosol | 1.17.4.1 | NZ_CP036532_1_1651838_1648530 | -
rxn05231_c0: 2'-Deoxyadenosine 5'-diphosphate:oxidized-thioredoxin 2'-oxidoreductase | ADP + trdrd => H2O + dADP + trdox | cytosol | 1.17.4.1 | NZ_CP036532_1_1651838_1648530 | -
rxn00839_c0: ATP:dADP phosphotransferase | ATP + dADP <=> ADP + dATP | cytosol | 2.7.4.6 | NZ_CP036532_1_1356073_1356492 | -
rxn10583_c0: nucleoside triphosphate phosphohydrolase | H2O + dATP => Phosphate + H+ + dADP | cytosol | 3.6.1.15 | - | -
rxn05233_c0: 2'-Deoxyguanosine 5'-diphosphate:oxidized-thioredoxin 2'-oxidoreductase | GDP + trdrd => H2O + dGDP + trdox | cytosol | 1.17.4.1 | NZ_CP036532_1_1651838_1648530 | -
rxn01353_c0: ATP:dGDP phosphotransferase | ATP + dGDP <=> ADP + dGTP | cytosol | 2.7.4.6 | NZ_CP036532_1_1356073_1356492 | -
rxn09516_c0: nucleoside triphosphate phosphohydrolase | H2O + dGTP => Phosphate + H+ + dGDP | cytosol | 3.6.1.15 | - | -
rxn06075_c0: 2'-Deoxyuridine 5'-diphosphate:oxidized-thioredoxin 2'-oxidoreductase | UDP + trdrd => H2O + dUDP + trdox | cytosol | 1.17.4.1 | NZ_CP036532_1_1651838_1648530 | -
rxn00513_c0: ITP phosphohydrolase | H2O + ITP => Phosphate + H+ + IDP | cytosol | 3.6.1.15 | - | -
rxn00515_c0: ATP:IDP phosphotransferase | ATP + IDP <=> ADP + ITP | cytosol | 2.7.4.6 | NZ_CP036532_1_1356073_1356492 | -
rxn02517_c0: ATP:dIDP phosphotransferase | ATP + dIDP <=> ADP + dITP | cytosol | 2.7.4.6 | NZ_CP036532_1_1356073_1356492 | -
rxn09011_c0: nucleoside-triphosphatase (dITP) | H2O + dITP => Phosphate + H+ + dIDP | cytosol | 3.6.1.15 | - | -